Signaling by Rho GTPases

Organism: Saccharomyces cerevisiae
Source: Reactome R-SCE-194315; GO: small GTPase-mediated signal transduction (GO:0007264)

Inferred computationally, by protein orthology, from the curated human pathway; names of forms and residue numbers follow that pathway's proteins.

Part of: Signaling by Rho GTPases, Miro GTPases and RHOBTB3
Contains the pathways:
- RHO GTPase cycle
- RHO GTPase Effectors

References, PMID: 10470034, 11134534, 14521508, 10940294, 12514133, 9308960, 12473120, 1660188, 23444367, 24914801, 10445846, 18237546, 16757309, 16636067, 17244649, 12618308, 19513348, 23875749, 27628050, 24969695, 10591629, 12732141, 8571126, 14595335, 11689693, 15630019, 10924361, 17035353, 31208035, 21730051, 16079795, 16212495, 18066052, 12110184, 8798539, 10072071, 12101119, 9199170, 12221077, 16762923, 12778124, 9368021, 19737400, 16507994, 27301673, 16979770, 11145705, 9751706, 8756646, 12635176, 16431929, 23716662, 8769096

Participating genes (sub-pathways included) (69): ACT1, ARC15, ARC18, ARC19, ARC35, ARC40, ARP2, ARP3, BAG7, BEM1, BEM2, BEM3, BMH1, BMH2, BUD2, CDC42, CHC1, CLA4, DCK1, ECM25, EDE1, EMP47, ERG24, ESS1, FUS2, HFD1, HSE1, IQG1, LSB1, LTE1, MAM33, MIH1, MLC1, MLC2, MYO1, MYO2, MYO4, PKC1, PKH2, RAS2, RDI1, RGA1, RGA2, RGD1, RHO1, RHO2, RHO3, RHO4, RHO5, RSP5, RTT10, SAC7, SCS2, SCS22, SEC9, SED5, SKM1, SLY1, SPO14, SPO20, STE20, STI1, TPM1, TPM2, UBX2, VPS15, VPS34, VPS70, YPT7